MapMan bin: Multi-process regulation > phosphatidylinositol and inositol phosphate system > degradation > 5-phosphatase activities > type-IV inositol-polyphosphate 5-phosphatase
Species: Triticum aestivum
Database: MapMan bin assignment (PLAZA 5.0)
Identifier: 27.5.2.4.3
Parent bin: Multi-process regulation > phosphatidylinositol and inositol phosphate system > degradation > 5-phosphatase activities

Genes assigned to this bin (3):
- LOC123086911 (type IV inositol polyphosphate 5-phosphatase 11)
- LOC123094435 (type IV inositol polyphosphate 5-phosphatase 11)
- LOC123096076 (type IV inositol polyphosphate 5-phosphatase 11)
